Guanine degradation in Limnohabitans parvus II-B4

Class: Purine metabolism. Proteins placed by automatic annotation (unreviewed entries).

Sub-pathway: xanthine from guanine
Step 1 of 1: guanine deaminase (EC 3.5.4.3). Genes: B9Z37_03480 (A0A315EEA3)
  guanine + H2O + H(+) = xanthine + NH4(+) [RHEA:14665]
